Organism: Pseudomonas batumici. Proteins placed by automatic annotation (unreviewed entries).

Sub-pathway: L-glutamate from L-proline
Step 2 of 2: L-glutamate gamma-semialdehyde dehydrogenase (EC 1.2.1.88); proline dehydrogenase (EC 1.5.5.2). Genes: UCMB321_0598 (A0A0C2IL52)
  L-glutamate 5-semialdehyde + NAD(+) + H2O = L-glutamate + NADH + 2 H(+) [RHEA:30235]
  L-proline + a quinone = (S)-1-pyrroline-5-carboxylate + a quinol + H(+) [RHEA:23784]

Pathway: L-proline degradation into L-glutamate (amino-acid degradation) in Pseudomonas batumici.
